Organism: Candidatus Mikella endobia, genome GCF_900048045.1 (Gammaproteobacteria); 2 of 12 orthologous groups of one pathway present.

- Asd, Aspartate-semialdehyde dehydrogenase (COG0136; EC 1.2.1.11): A4A67_RS01455 (WP_067569576.1, 368 aa)
- DapB, 4-hydroxy-tetrahydrodipicolinate reductase (COG0289; EC 1.17.1.8): A4A67_RS00945 (WP_067569354.1, 273 aa)
Not found in this genome: MetL1 (COG0527), DapA (COG0329), DapD (COG2171), AbgB (COG1473), DapF (COG0253), LysA (COG0019), ARO8 (COG1167), LysX (COG0189), Lys2b (COG3320), Saccharopine reductase (COG1748)

Pathway or system: Lysine biosynthesis.
